Tetrahydrofolate interconversion in Seonamhaeicola maritimus

Class: One-carbon metabolism. Proteins placed by automatic annotation (unreviewed entries).

Member: glycine hydroxymethyltransferase (EC 2.1.2.1). Genes: glyA (FUA22_06315, A0A5C7GMJ1)
  (6R)-5,10-methylene-5,6,7,8-tetrahydrofolate + glycine + H2O = (6S)-5,6,7,8-tetrahydrofolate + L-serine [RHEA:15481]
Member: methylenetetrahydrofolate reductase (NADH) (EC 1.5.1.54); methylenetetrahydrofolate reductase [NAD(P)H] (EC 1.5.1.20). Genes: metF (FUA22_01270, A0A5C7GK07)
  (6S)-5-methyl-5,6,7,8-tetrahydrofolate + NAD(+) = (6R)-5,10-methylene-5,6,7,8-tetrahydrofolate + NADH + H(+) [RHEA:19821]
Member: formate--tetrahydrofolate ligase (EC 6.3.4.3). Genes: fhs (FUA22_14920, A0A5C7GG52)
  (6S)-5,6,7,8-tetrahydrofolate + formate + ATP = (6R)-10-formyltetrahydrofolate + ADP + phosphate [RHEA:20221]
Member: methylenetetrahydrofolate dehydrogenase (NADP(+)) (EC 1.5.1.5); methenyltetrahydrofolate cyclohydrolase (EC 3.5.4.9). Genes: folD (FUA22_03450, A0A5C7GKF9)
  (6R)-5,10-methylene-5,6,7,8-tetrahydrofolate + NADP(+) = (6R)-5,10-methenyltetrahydrofolate + NADPH [RHEA:22812]
  (6R)-5,10-methenyltetrahydrofolate + H2O = (6R)-10-formyltetrahydrofolate + H(+) [RHEA:23700]
